Organism: Amazonocrinis nigriterrae CENA67. Proteins placed by automatic annotation (unreviewed entries).

Member: cytochrome-c oxidase (EC 7.1.1.9). Genes: ctaD (I8748_00615, A0A8J7HQP8), ctaD (I8748_25300, A0A8J7HT58), ctaD (I8748_21720, A0A8J7HWC4), ctaD (I8748_27945, A0A8J7L9T1)
  4 Fe(II)-[cytochrome c] + O2 + 8 H(+)(in) = 4 Fe(III)-[cytochrome c] + 2 H2O + 4 H(+)(out) [RHEA:11436]

Pathway: oxidative phosphorylation (energy metabolism) in Amazonocrinis nigriterrae CENA67.
